Tyrosine metabolism - Janthinobacterium svalbardensis
KEGG pathway jsv00350
Organism: Janthinobacterium svalbardensis (Prokaryotes > Bacteria > Betaproteobacteria > Janthinobacterium)
The steps and any description are KEGG's general ones. This genome's genes are matched to them by orthology.
Class: Metabolism > Amino acid metabolism

Tyrosine degradation, tyrosine => homogentisate (module M00044, complete in this genome):
(1) L-Tyrosine <=> 3-(4-Hydroxyphenyl)pyruvate. L-Tyrosine + 2-Oxoglutarate <=> 3-(4-Hydroxyphenyl)pyruvate + L-Glutamate (R00734, EC 2.6.1.57, 2.6.1.9). Catalysed by histidinol-phosphate aminotransferase: CNX70_00590, CNX70_08160, CNX70_10640; aromatic-amino-acid transaminase: CNX70_21290.
(2) 3-(4-Hydroxyphenyl)pyruvate => Homogentisate. 3-(4-Hydroxyphenyl)pyruvate + Oxygen <=> Homogentisate + CO2 (R02521, EC 1.13.11.27). Catalysed by 4-hydroxyphenylpyruvate dioxygenase: hppD (CNX70_02890).
(3) Homogentisate => 4-Maleylacetoacetate. Homogentisate + Oxygen <=> 4-Maleylacetoacetate (R02519, EC 1.13.11.5). Catalysed by homogentisate 1,2-dioxygenase: CNX70_16855.
(4) 4-Maleylacetoacetate <=> 4-Fumarylacetoacetate (R03181, EC 5.2.1.2). Catalysed by maleylacetoacetate isomerase: maiA (CNX70_17155), maiA (CNX70_21075).
(5) 4-Fumarylacetoacetate => Acetoacetate + Fumarate. Acetoacetate + Fumarate <=> 4-Fumarylacetoacetate + H2O (R01364, EC 3.7.1.2). Catalysed by fumarylacetoacetate (FAA) hydrolase: CNX70_21080, CNX70_23470.

Further reactions:
* 3,4-Dihydroxy-L-phenylalanine => Dopamine. 3,4-Dihydroxy-L-phenylalanine <=> Dopamine + CO2 (R02080, EC 4.1.1.28). Catalysed by aromatic-L-amino-acid/L-tryptophan decarboxylase: CNX70_24805.
* L-Tyrosine => Tyramine. L-Tyrosine <=> Tyramine + CO2 (R00736, EC 4.1.1.28). Catalysed by aromatic-L-amino-acid/L-tryptophan decarboxylase: CNX70_24805.
* 2,5-Dihydroxybenzoate => Maleylpyruvate. 2,5-Dihydroxybenzoate + Oxygen <=> Maleylpyruvate (R02656, EC 1.13.11.4). Catalysed by gentisate 1,2-dioxygenase: gtdA (CNX70_17170).
* 3-Fumarylpyruvate => Pyruvate + Fumarate. 3-Fumarylpyruvate + H2O <=> Fumarate + Pyruvate (R01085, EC 3.7.1.20). Catalysed by fumarylpyruvate hydrolase: CNX70_17165, CNX70_25095.
* Succinate semialdehyde => Succinate. Succinate semialdehyde + NAD+ + H2O <=> Succinate + NADH + H+ (R00713, EC 1.2.1.16). Catalysed by succinate-semialdehyde dehydrogenase / glutarate-semialdehyde dehydrogenase: CNX70_01830.
* Succinate semialdehyde => Succinate. Succinate semialdehyde + NADP+ + H2O <=> Succinate + NADPH + H+ (R00714, EC 1.2.1.16, 1.2.1.79). Catalysed by succinate-semialdehyde dehydrogenase / glutarate-semialdehyde dehydrogenase: CNX70_01830.
* 3,4-Dihydroxyphenylethyleneglycol <=> 3,4-Dihydroxymandelaldehyde. 3,4-Dihydroxyphenylethyleneglycol + NAD+ <=> 3,4-Dihydroxymandelaldehyde + NADH + H+ (R04880, EC 1.1.1.1). Catalysed by S-(hydroxymethyl)glutathione dehydrogenase / alcohol dehydrogenase: CNX70_04170, CNX70_05170; alcohol dehydrogenase, propanol-preferring: CNX70_15760.

Modules complete in this genome:
* Tyrosine degradation, tyrosine => homogentisate (M00044)
